Pathway: Pantothenate and CoA biosynthesis - Caldalkalibacillus thermarum
KEGG pathway cthu00770
Organism: Caldalkalibacillus thermarum (Prokaryotes > Bacteria > Bacilli > Caldalkalibacillus)
The steps and any description are KEGG's general ones. This genome's genes are matched to them by orthology.
Only part of this genome's gene assignments is listed here.
Class: Metabolism > Metabolism of cofactors and vitamins

[Pantothenate biosynthesis, valine/L-aspartate => pantothenate (module M00119, complete in this genome)]
1) L-Valine <=> 3-Methyl-2-oxobutanoic acid. L-Valine + 2-Oxoglutarate <=> 3-Methyl-2-oxobutanoic acid + L-Glutamate (R01214, EC 2.6.1.42). Catalysed by branched-chain amino acid aminotransferase: ilvE (HUR95_06945).
2) 3-Methyl-2-oxobutanoic acid => 2-Dehydropantoate. 5,10-Methylenetetrahydrofolate + 3-Methyl-2-oxobutanoic acid + H2O <=> Tetrahydrofolate + 2-Dehydropantoate (R01226, EC 2.1.2.11). Catalysed by 3-methyl-2-oxobutanoate hydroxymethyltransferase: panB (HUR95_10125).
3) 2-Dehydropantoate <=> (R)-Pantoate. (R)-Pantoate + NADP+ <=> 2-Dehydropantoate + NADPH + H+ (R02472, EC 1.1.1.169). Catalysed by 2-dehydropantoate 2-reductase: panE (HUR95_04595), HUR95_12515, HUR95_15280.
4) New starting compound: L-Aspartate => beta-Alanine. L-Aspartate <=> beta-Alanine + CO2 (R00489, EC 4.1.1.11). Catalysed by aspartate 1-decarboxylase: HUR95_10135.
5) (R)-Pantoate + beta-Alanine => Pantothenate. ATP + (R)-Pantoate + beta-Alanine <=> AMP + Diphosphate + Pantothenate (R02473, EC 6.3.2.1). Catalysed by pantoate--beta-alanine ligase: panC (HUR95_10130).

[Coenzyme A biosynthesis, pantothenate => CoA (module M00120, complete in this genome)]
1) Pantothenate => D-4'-Phosphopantothenate. ATP + Pantothenate <=> ADP + D-4'-Phosphopantothenate (R03018, EC 2.7.1.33). Catalysed by type III pantothenate kinase: HUR95_02885.
2) D-4'-Phosphopantothenate => (R)-4'-Phosphopantothenoyl-L-cysteine. CTP + D-4'-Phosphopantothenate + L-Cysteine <=> CMP + Diphosphate + (R)-4'-Phosphopantothenoyl-L-cysteine (R04231, EC 6.3.2.5). Catalysed by phosphopantothenoylcysteine decarboxylase / phosphopantothenate---cysteine ligase: coaBC (HUR95_10455).
3) (R)-4'-Phosphopantothenoyl-L-cysteine => Pantetheine 4'-phosphate. (R)-4'-Phosphopantothenoyl-L-cysteine <=> Pantetheine 4'-phosphate + CO2 (R03269, EC 4.1.1.36). Catalysed by phosphopantothenoylcysteine decarboxylase / phosphopantothenate---cysteine ligase: coaBC.
4) Pantetheine 4'-phosphate <=> Dephospho-CoA. ATP + Pantetheine 4'-phosphate <=> Diphosphate + Dephospho-CoA (R03035, EC 2.7.7.3). Catalysed by pantetheine-phosphate adenylyltransferase: coaD (HUR95_12590).
5) Dephospho-CoA => CoA. ATP + Dephospho-CoA <=> ADP + CoA (R00130, EC 2.7.1.24). Catalysed by dephospho-CoA kinase: coaE (HUR95_06850).

[Further reactions]
- 3-Aminopropanal => beta-Alanine. 3-Aminopropanal + NAD+ + H2O <=> beta-Alanine + NADH + H+ (R00904, EC 1.2.1.3). Catalysed by aldehyde dehydrogenase (NAD+): HUR95_01470, HUR95_07910.
- CoA + Apo-[acyl-carrier protein] => Acyl-carrier protein + Adenosine 3',5'-bisphosphate. CoA + Apo-[acyl-carrier protein] <=> Adenosine 3',5'-bisphosphate + Acyl-carrier protein (R01625, EC 2.7.8.7). Catalysed by holo-[acyl-carrier protein] synthase: acpS (HUR95_04015).
- Pyruvate => (S)-2-Acetolactate. (S)-2-Acetolactate + CO2 <=> 2 Pyruvate (R00226, EC 2.2.1.6). Catalysed by acetolactate synthase I/II/III large subunit: HUR95_06090, ilvB (HUR95_06950); acetolactate synthase I/III small subunit: ilvN (HUR95_06955).
- (S)-2-Acetolactate => (R)-2,3-Dihydroxy-3-methylbutanoate. (R)-2,3-Dihydroxy-3-methylbutanoate + NADP+ <=> (S)-2-Acetolactate + NADPH + H+ (R04439, EC 1.1.1.86). Catalysed by ketol-acid reductoisomerase: ilvC (HUR95_06960).
- (R)-2,3-Dihydroxy-3-methylbutanoate => 3-Methyl-2-oxobutanoic acid. (R)-2,3-Dihydroxy-3-methylbutanoate <=> 3-Methyl-2-oxobutanoic acid + H2O (R04441, EC 4.2.1.9). Catalysed by dihydroxy-acid dehydratase: ilvD (HUR95_10750).
- 3-Ureidopropionate => beta-Alanine. 3-Ureidopropionate + H2O <=> beta-Alanine + CO2 + Ammonia (R00905, EC 3.5.1.6). Catalysed by beta-ureidopropionase / N-carbamoyl-L-amino-acid hydrolase: HUR95_01345.
- Pantetheine => Pantetheine 4'-phosphate. ATP + Pantetheine <=> ADP + Pantetheine 4'-phosphate (R02971, EC 2.7.1.33). Catalysed by type III pantothenate kinase: HUR95_02885.
- N-((R)-Pantothenoyl)-L-cysteine => (R)-4'-Phosphopantothenoyl-L-cysteine. ATP + N-((R)-Pantothenoyl)-L-cysteine <=> ADP + (R)-4'-Phosphopantothenoyl-L-cysteine (R04391, EC 2.7.1.33). Catalysed by type III pantothenate kinase: HUR95_02885.

[Modules complete in this genome]
- Valine/isoleucine biosynthesis, pyruvate => valine / 2-oxobutanoate => isoleucine (M00019)
- Pantothenate biosynthesis, valine/L-aspartate => pantothenate (M00119)
- Coenzyme A biosynthesis, pantothenate => CoA (M00120)
